Phosphatidylethanolamine biosynthesis in Succinivibrio dextrinosolvens DSM 3072

Class: Phospholipid metabolism. Proteins placed by automatic annotation (unreviewed entries).

Sub-pathway: phosphatidylethanolamine from CDP-diacylglycerol
Step 2 of 2: phosphatidylserine decarboxylase (EC 4.1.1.65). Genes: psd (SAMN02745213_01381, A0A1T4VEL8)
  a 1,2-diacyl-sn-glycero-3-phospho-L-serine + H(+) = a 1,2-diacyl-sn-glycero-3-phosphoethanolamine + CO2 [RHEA:20828]
